D-alanine biosynthesis in Streptomyces actuosus

Class: Amino-acid biosynthesis. Proteins placed by automatic annotation (unreviewed entries).

Sub-pathway: D-alanine from L-alanine
Step 1 of 1: alanine racemase (EC 5.1.1.1). Genes: alr (DMT42_23525, A0A2U9P5B3)
  L-alanine = D-alanine [RHEA:20249]
